A KEGG organism pathway
Organism: Oryctolagus cuniculus (rabbit) (Eukaryotes > Animals > Mammals > Lagomorpha)
Derived from the reference map by orthology, which does not show that the pathway is active here.

[Reactions]
* Malonyl-[acp] methyl ester => 3-Ketoglutaryl-[acp] methyl ester. Malonyl-[acp] methyl ester + Malonyl-[acyl-carrier protein] <=> 3-Ketoglutaryl-[acp] methyl ester + CO2 + Acyl-carrier protein (R10115, EC 2.3.1.179). Catalysed by 3-oxoacyl-[acyl-carrier-protein] synthase II: OXSM (100338502).
* Glutaryl-[acp] methyl ester => 3-Ketopimeloyl-[acp] methyl ester. Glutaryl-[acp] methyl ester + Malonyl-[acyl-carrier protein] <=> 3-Ketopimeloyl-[acp] methyl ester + CO2 + Acyl-carrier protein (R10119, EC 2.3.1.179). Catalysed by 3-oxoacyl-[acyl-carrier-protein] synthase II: OXSM.
* Biotin => Biotinyl-5'-AMP. ATP + Biotin <=> Diphosphate + Biotinyl-5'-AMP (R01074, EC 6.3.4.10, 6.3.4.11, 6.3.4.15, 6.3.4.9). Catalysed by biotin---protein ligase: HLCS (100349035).
* Biotinyl-5'-AMP => Holo-[carboxylase]. Biotinyl-5'-AMP + Apo-[carboxylase] <=> AMP + Holo-[carboxylase] (R05145, EC 6.3.4.10, 6.3.4.11, 6.3.4.15, 6.3.4.9). Catalysed by biotin---protein ligase: HLCS.
* Biocytin => L-Lysine + Biotin. Biocytin + H2O <=> Biotin + L-Lysine (R01077, EC 3.5.1.12). Catalysed by biotinidase: BTD (100341187).

This pathway is Biotin metabolism - Oryctolagus cuniculus (rabbit).
KEGG pathway ocu00780
Class: Metabolism > Metabolism of cofactors and vitamins

Biotin (vitamin H or vitamin B7) is the essential cofactor of biotin-dependent carboxylases, such as pyruvate carboxylase and acetyl-CoA carboxylase. Mammals cannot synthesize biotin, while in bacteria, fungi, and plants it is synthesized from pimelate thioester through different pathways. In E. coli and many organisms, pimelate thioester is derived from malonyl-ACP. The pathway starts with the methylation to malonyl-ACP methyl ester, followed by the fatty acid chain elongation cycle to form pimeloyl-ACP methyl ester, which is then demethylated to form pimeloyl-ACP. Pimeloyl-ACP is converted to biotin through the final four steps in the biotin bicyclic ring assembly, which are conserved among biotin-producing organisms. In B. subtilis, biotin is derived from pimeloyl-ACP formed by oxidative cleavage of long-chain acyl-ACPs. Some bacteria synthesize biotin from pimeloyl-CoA derived from pimelate. Biotin is covalently attached to biotin-dependent carboxylase by biotin protein ligase, also known as holocarboxylase synthase in mammals, to form an active holocarboxylase. After degradation of the biotinylated carboxylase into biocytin, it is further degraded by biotinidase to release free biotin, which is recycled in holocarboxylase synthesis. Biotin is catabolized by beta-oxidation of the valeric acid side chain or oxidation of sulfur in the heterocyclic ring.
